CTP biosynthesis via de novo pathway in Methylophaga nitratireducenticrescens

Class: Pyrimidine metabolism. Proteins placed by automatic annotation (unreviewed entries).

Sub-pathway: UDP from UMP (UMPK route)
Step 1 of 1: UMP kinase (EC 2.7.4.22). Genes: pyrH (Q7A_1130, I1XHU9)
  UMP + ATP = UDP + ADP [RHEA:24400]

Sub-pathway: CTP from UDP
Step 2 of 2: CTP synthase (glutamine hydrolyzing) (EC 6.3.4.2). Genes: pyrG (Q7A_1520, I1XIX7)
  UTP + L-glutamine + ATP + H2O = CTP + L-glutamate + ADP + phosphate + 2 H(+) [RHEA:26426]
  UTP + NH4(+) + ATP = CTP + ADP + phosphate + 2 H(+) [RHEA:16597]
  L-glutamine + H2O = L-glutamate + NH4(+) [RHEA:15889]
